One subsystem of EMBL GEMs Ruminobacter amylophilus DSM 1361, a genome-scale metabolic model of Ruminobacter amylophilus DSM 1361: 141 reactions and 7 genes.
The model file names no subsystems; reactions are grouped by the subsystem or pathway that their identifiers have in BiGG, VMH, KEGG or MetaCyc, so a group may be only a fragment of its pathway.

reaction | equation | compartment | EC | gene rule | PMID
(S)-Propane-1,2-diol transport via diffusion (extracellular to periplasm) | (S)-Propane-1,2-diol [extracellular space] <=> (S)-Propane-1,2-diol [periplasm] | several | - | WP_093141644.1 or WP_093141647.1 | -
LalaDgluMdap (tripeptide) transport via diffusion (extracellular to periplasm) | L-alanine-D-glutamate-meso-2,6-diaminoheptanedioate [extracellular space] <=> L-alanine-D-glutamate-meso-2,6-diaminoheptanedioate [periplasm] | several | - | WP_093141641.1 or WP_093141644.1 or WP_093141647.1 | -
4-hydroxyphenylacetaldehyde transport via diffusion (extracellular to periplasm) | 4-Hydroxyphenylacetaldehyde [extracellular space] <=> 4-Hydroxyphenylacetaldehyde [periplasm] | several | - | WP_093141641.1 or WP_093141644.1 or WP_093141647.1 | -
LalaDgluMdapDala (pentapeptide) transport via diffusion (extracellular to periplasm) | L-alanine-D-glutamate-meso-2,6-diaminoheptanedioate-D-alanine [extracellular space] <=> L-alanine-D-glutamate-meso-2,6-diaminoheptanedioate-D-alanine [periplasm] | several | - | WP_093141641.1 or WP_093141644.1 or WP_093141647.1 | -
4-aminobutyrate transport via diffusion (extracellular to periplasm) | 4-Aminobutanoate [extracellular space] <=> 4-Aminobutanoate [periplasm] | several | - | WP_093141641.1 or WP_093141644.1 or WP_093141647.1 | -
Acetaldehyde transport via diffusion (extracellular to periplasm) | Acetaldehyde [extracellular space] <=> Acetaldehyde [periplasm] | several | - | WP_093141641.1 or WP_093141644.1 or WP_093141647.1 | -
O-Acetyl-L-serine transport via diffusion (extracellular to periplasm) | O-Acetyl-L-serine [extracellular space] <=> O-Acetyl-L-serine [periplasm] | several | - | WP_093141641.1 or WP_093141644.1 or WP_093141647.1 | -
Acetate transport via diffusion (extracellular to periplasm) | Acetate [extracellular space] <=> Acetate [periplasm] | several | - | WP_093141641.1 or WP_093141644.1 or WP_093141647.1 | -
Adenine transport via diffusion (extracellular to periplasm) | Adenine [extracellular space] <=> Adenine [periplasm] | several | - | WP_093141641.1 or WP_093141644.1 or WP_093141647.1 | -
Agmatine transport via diffusion (extracellular to periplasm) | Agmatine [extracellular space] <=> Agmatine [periplasm] | several | - | WP_093141641.1 or WP_093141644.1 or WP_093141647.1 | -
D-alanyl-D-alanine (DalaDala) transport via diffusion (extracellular to periplasm) | D-Alanyl-D-alanine [extracellular space] <=> D-Alanyl-D-alanine [periplasm] | several | - | WP_093141641.1 or WP_093141644.1 or WP_093141647.1 | -
L-alanine transport via diffusion (extracellular to periplasm) | L-Alanine [extracellular space] <=> L-Alanine [periplasm] | several | - | WP_093141641.1 or WP_093141644.1 or WP_093141647.1 | -
Allantoin transport via diffusion (extracellular to periplasm) | Allantoin [extracellular space] <=> Allantoin [periplasm] | several | - | WP_093141644.1 or WP_093141647.1 | -
GlcNAc-anhMurNAc transport via diffusion (extracellular to periplasm) | N-Acetyl-D-glucosamine(anhydrous)N-Acetylmuramic acid [extracellular space] <=> N-Acetyl-D-glucosamine(anhydrous)N-Acetylmuramic acid [periplasm] | several | - | WP_093141641.1 or WP_093141644.1 or WP_093141647.1 | -
L-arabinose transport via diffusion (extracellular to periplasm) | L-Arabinose [extracellular space] <=> L-Arabinose [periplasm] | several | - | WP_093141641.1 or WP_093141644.1 or WP_093141647.1 | -
L-arginine transport via diffusion (extracellular to periplasm) | L-Arginine [extracellular space] <=> L-Arginine [periplasm] | several | - | WP_093141641.1 or WP_093141644.1 or WP_093141647.1 | -
L-asparagine transport via diffusion (extracellular to periplasm) | L-Asparagine [extracellular space] <=> L-Asparagine [periplasm] | several | - | WP_093141641.1 or WP_093141644.1 or WP_093141647.1 | -
L-aspartate transport via diffusion (extracellular to periplasm) | L-Aspartate [extracellular space] <=> L-Aspartate [periplasm] | several | - | WP_093141641.1 or WP_093141644.1 or WP_093141647.1 | -
Butyrate transport via diffusion (extracellular to periplasm) | Butyrate (n-C4:0) [extracellular space] <=> Butyrate (n-C4:0) [periplasm] | several | - | WP_093141641.1 or WP_093141644.1 or WP_093141647.1 | -
Calcium (Ca+2) transport via diffusion (extracellular to periplasm) | Calcium [extracellular space] <=> Calcium [periplasm] | several | 3.6.3.8 | WP_093141641.1 or WP_093141644.1 or WP_093141647.1 | -
Cadmium (Cd+2) transport via diffusion (extracellular to periplasm) | Cadmium [extracellular space] <=> Cadmium [periplasm] | several | - | WP_093141641.1 or WP_093141644.1 or WP_093141647.1 | -
L-Cysteinylglycine transport via diffusion (extracellular to periplasm) | Cys-Gly [extracellular space] <=> Cys-Gly [periplasm] | several | - | WP_093141641.1 or WP_093141644.1 or WP_093141647.1 | -
Choline transport via diffusion (extracellular to periplasm) | Choline [extracellular space] <=> Choline [periplasm] | several | - | WP_093141641.1 or WP_093141644.1 or WP_093141647.1 | -
Chitobiose transport via diffusion (extracellular to periplasm) | N,N'-diacetylchitobiose [extracellular space] <=> N,N'-diacetylchitobiose [periplasm] | several | - | WP_093141644.1 or WP_093141647.1 | -
Chloride (Cl-1) transport via diffusion (extracellular to periplasm) | Chloride [extracellular space] <=> Chloride [periplasm] | several | - | WP_093141641.1 or WP_093141644.1 or WP_093141647.1 | -
Chloramphenicol transport via diffusion (extracellular to periplasm) | Chloramphenicol [extracellular space] <=> Chloramphenicol [periplasm] | several | - | WP_093141644.1 or WP_093141647.1 | -
CO2 transport via diffusion (extracellular to periplasm) | CO2 [extracellular space] <=> CO2 [periplasm] | several | - | WP_093141641.1 or WP_093141644.1 or WP_093141647.1 | -
Cobalt (Co+2) transport via diffusion (extracellular to periplasm) | Co2+ [extracellular space] <=> Co2+ [periplasm] | several | - | WP_093141641.1 or WP_093141644.1 or WP_093141647.1 | -
Cytosine transport via diffusion (extracellular to periplasm) | Cytosine [extracellular space] <=> Cytosine [periplasm] | several | - | WP_093141641.1 or WP_093141644.1 or WP_093141647.1 | -
Copper (Cu+2) transport via diffusion (extracellular to periplasm) | Cu2+ [extracellular space] <=> Cu2+ [periplasm] | several | - | WP_093141641.1 or WP_093141644.1 or WP_093141647.1 | -
Cyanide transport via diffusion (extracellular to periplasm) | Hydrogen cyanide [extracellular space] <=> Hydrogen cyanide [periplasm] | several | - | WP_093141641.1 or WP_093141644.1 or WP_093141647.1 | -
L-cysteine transport via diffusion (extracellular to periplasm) | L-Cysteine [extracellular space] <=> L-Cysteine [periplasm] | several | - | WP_093141641.1 or WP_093141644.1 or WP_093141647.1 | -
Cytidine transport via diffusion (extracellular to periplasm) | Cytidine [extracellular space] <=> Cytidine [periplasm] | several | - | WP_093141641.1 or WP_093141644.1 or WP_093141647.1 | -
D-Alanine transport via diffusion (extracellular to periplasm) | D-Alanine [extracellular space] <=> D-Alanine [periplasm] | several | - | WP_093141641.1 or WP_093141644.1 or WP_093141647.1 | -
D-arabinose transport via diffusion (extracellular to periplasm) | D Arabinose [extracellular space] <=> D Arabinose [periplasm] | several | - | WP_093141644.1 or WP_093141647.1 | -
Decanoate transport via diffusion (extracellular to periplasm) | Decanoate (n-C10:0) [extracellular space] <=> Decanoate (n-C10:0) [periplasm] | several | - | WP_093141641.1 or WP_093141644.1 or WP_093141647.1 | -
2-dehydro-3-deoxy-D-gluconate transport via diffusion (extracellular to periplasm) | 2-Dehydro-3-deoxy-D-gluconate [extracellular space] <=> 2-Dehydro-3-deoxy-D-gluconate [periplasm] | several | - | WP_093141641.1 or WP_093141644.1 or WP_093141647.1 | -
D-lactate transport via diffusion (extracellular to periplasm) | D-Lactate [extracellular space] <=> D-Lactate [periplasm] | several | - | WP_093141641.1 or WP_093141644.1 or WP_093141647.1 | -
Dimethyl sulfoxide transport via diffusion (extracellular to periplasm) | Dimethyl sulfoxide [extracellular space] <=> Dimethyl sulfoxide [periplasm] | several | - | WP_093141641.1 or WP_093141644.1 or WP_093141647.1 | -
Dimethyl sulfide transport via diffusion (extracellular to periplasm) | Dimethyl sulfide [extracellular space] <=> Dimethyl sulfide [periplasm] | several | - | WP_093141641.1 or WP_093141644.1 or WP_093141647.1 | -
Doxorubicin transport via diffusion (extracellular to periplasm) | Doxorubicin [extracellular space] <=> Doxorubicin [periplasm] | several | - | WP_093141644.1 or WP_093141647.1 | -
Ethanol transport via diffusion (extracellular to periplasm) | Ethanol [extracellular space] <=> Ethanol [periplasm] | several | - | WP_093141641.1 or WP_093141644.1 or WP_093141647.1 | -
Formaldehyde transport via diffusion (extracellular to periplasm) | Formaldehyde [extracellular space] <=> Formaldehyde [periplasm] | several | - | WP_093141641.1 or WP_093141644.1 or WP_093141647.1 | -
Iron (II) transport via diffusion (extracellular to periplasm) | Fe2+ [extracellular space] <=> Fe2+ [periplasm] | several | - | WP_093141641.1 or WP_093141644.1 or WP_093141647.1 | -
Iron (III) transport via diffusion (extracellular to periplasm) | Fe3+ [extracellular space] <=> Fe3+ [periplasm] | several | - | WP_093141641.1 or WP_093141644.1 or WP_093141647.1 | -
Formate transport via diffusion (extracellular to periplasm) | Formate [extracellular space] <=> Formate [periplasm] | several | - | WP_093141641.1 or WP_093141644.1 or WP_093141647.1 | -
D-fructose transport via diffusion (extracellular to periplasm) | D-Fructose [extracellular space] <=> D-Fructose [periplasm] | several | - | WP_093141641.1 or WP_093141644.1 or WP_093141647.1 | -
Fumarate transport via diffusion (extracellular to periplasm) | Fumarate [extracellular space] <=> Fumarate [periplasm] | several | - | WP_093141641.1 or WP_093141644.1 or WP_093141647.1 | -
Fusidic acid transport via diffusion (extracellular to periplasm) | Fusidic acid [extracellular space] <=> Fusidic acid [periplasm] | several | - | WP_093141644.1 or WP_093141647.1 | -
Glycero-3-phosphocholine transport via diffusion (extracellular to periplasm) | Sn-Glycero-3-phosphocholine [extracellular space] <=> Sn-Glycero-3-phosphocholine [periplasm] | several | - | WP_093141641.1 or WP_093141644.1 or WP_093141647.1 | -
Glycero-3-phospho-1-inositol transport via diffusion (extracellular to periplasm) | Sn-Glycero-3-phospho-1-inositol [extracellular space] <=> Sn-Glycero-3-phospho-1-inositol [periplasm] | several | - | WP_093141641.1 or WP_093141644.1 or WP_093141647.1 | -
Glycerophosphserine transport via diffusion (extracellular to periplasm) | Glycerophosphoserine [extracellular space] <=> Glycerophosphoserine [periplasm] | several | - | WP_093141641.1 or WP_093141644.1 or WP_093141647.1 | -
D-galactose transport via diffusion (extracellular to periplasm) | D-Galactose [extracellular space] <=> D-Galactose [periplasm] | several | - | WP_093141641.1 or WP_093141644.1 or WP_093141647.1 | -
Galactitol transport via diffusion (extracellular to periplasm) | Galactitol [extracellular space] <=> Galactitol [periplasm] | several | - | WP_093141641.1 or WP_093141644.1 or WP_093141647.1 | -
D-gluconate transport via diffusion (extracellular to periplasm) | D-Gluconate [extracellular space] <=> D-Gluconate [periplasm] | several | - | WP_093141641.1 or WP_093141644.1 or WP_093141647.1 | -
Glucose transport via diffusion (extracellular to periplasm) | D-Glucose [extracellular space] <=> D-Glucose [periplasm] | several | - | WP_093141435.1 or WP_093141473.1 or WP_093141641.1 or WP_093141644.1 or WP_093141647.1 | -
D-glucuronate 1-phosphate transport via diffusion (extracellular to periplasm) | D-Glucuronate 1-phosphate [extracellular space] <=> D-Glucuronate 1-phosphate [periplasm] | several | - | WP_093141641.1 or WP_093141644.1 or WP_093141647.1 | -
D-glucuronat transport via diffusion (extracellular to periplasm) | D-Glucuronate [extracellular space] <=> D-Glucuronate [periplasm] | several | - | WP_093141641.1 or WP_093141644.1 or WP_093141647.1 | -
L-glutamine transport via diffusion (extracellular to periplasm) | L-Glutamine [extracellular space] <=> L-Glutamine [periplasm] | several | - | WP_093141641.1 or WP_093141644.1 or WP_093141647.1 | -
L-glutamate transport via diffusion (extracellular to periplasm) | L-Glutamate [extracellular space] <=> L-Glutamate [periplasm] | several | - | WP_093141641.1 or WP_093141644.1 or WP_093141647.1 | -
Glyceraldehyde transport via diffusion (extracellular to periplasm) | D-Glyceraldehyde [extracellular space] <=> D-Glyceraldehyde [periplasm] | several | - | WP_093141641.1 or WP_093141644.1 or WP_093141647.1 | -
Glycine betaine transport via diffusion (extracellular to periplasm) | Glycine betaine [extracellular space] <=> Glycine betaine [periplasm] | several | - | WP_093141641.1 or WP_093141644.1 or WP_093141647.1 | -
Glycerol-2-phosphate transport via diffusion (extracellular to periplasm) | Glycerol 2-phosphate [extracellular space] <=> Glycerol 2-phosphate [periplasm] | several | - | WP_093141641.1 or WP_093141644.1 or WP_093141647.1 | -
Glycerol-3-phosphate transport via diffusion (extracellular to periplasm) | Glycerol 3-phosphate [extracellular space] <=> Glycerol 3-phosphate [periplasm] | several | - | WP_093141641.1 or WP_093141644.1 or WP_093141647.1 | -
Glycolate transport via diffusion (extracellular to periplasm) | Glycolate [extracellular space] <=> Glycolate [periplasm] | several | - | WP_093141641.1 or WP_093141644.1 or WP_093141647.1 | -
Glycerol transport via diffusion (extracellular to periplasm) | Glycerol [extracellular space] <=> Glycerol [periplasm] | several | - | WP_093141641.1 or WP_093141644.1 or WP_093141647.1 | -
Glycine transport via diffusion (extracellular to periplasm) | Glycine [extracellular space] <=> Glycine [periplasm] | several | - | WP_093141641.1 or WP_093141644.1 or WP_093141647.1 | -
Hydrogen peroxide transport via diffusion (external) | Hydrogen peroxide [extracellular space] <=> Hydrogen peroxide [periplasm] | several | - | WP_093141641.1 or WP_093141644.1 or WP_093141647.1 | -
H2O transport via diffusion (extracellular to periplasm) | H2O [extracellular space] <=> H2O [periplasm] | several | - | WP_031578705.1 or WP_031580380.1 or WP_093141641.1 or WP_093141644.1 or WP_093141647.1 (can also be spontaneous) | -
H2s transport via diffusion (extracellular to periplasm) | Hydrogen sulfide [extracellular space] <=> Hydrogen sulfide [periplasm] | several | - | WP_093141641.1 or WP_093141644.1 or WP_093141647.1 | -
Hydrogen transport via diffusion (extracellular to periplasm) | H2 [extracellular space] <=> H2 [periplasm] | several | - | WP_093141641.1 or WP_093141644.1 or WP_093141647.1 | -
Mercury (Hg+2) transport via diffusion (extracellular to periplasm) | Hg2+ [extracellular space] <=> Hg2+ [periplasm] | several | - | WP_093141641.1 or WP_093141644.1 or WP_093141647.1 | -
L-histidine transport via diffusion (extracellular to periplasm) | L-Histidine [extracellular space] <=> L-Histidine [periplasm] | several | - | WP_093141641.1 or WP_093141644.1 or WP_093141647.1 | -
Proton transport via diffusion (extracellular to periplasm) | H+ [extracellular space] <=> H+ [periplasm] | several | - | WP_093141641.1 or WP_093141644.1 or WP_093141647.1 | -
Hexanoate transport via diffusion (extracellular to periplasm) | Hexanoate (n-C6:0) [extracellular space] <=> Hexanoate (n-C6:0) [periplasm] | several | - | WP_093141641.1 or WP_093141644.1 or WP_093141647.1 | -
Hypoxanthine transport via diffusion (extracellular to periplasm) | Hypoxanthine [extracellular space] <=> Hypoxanthine [periplasm] | several | - | WP_093141641.1 or WP_093141644.1 or WP_093141647.1 | -
L-isoleucine transport via diffusion (extracellular to periplasm) | L-Isoleucine [extracellular space] <=> L-Isoleucine [periplasm] | several | - | WP_093141641.1 or WP_093141644.1 or WP_093141647.1 | -
Indole transport via diffusion (extracellular to periplasm) | Indole [extracellular space] <=> Indole [periplasm] | several | - | WP_093141641.1 or WP_093141644.1 or WP_093141647.1 | -
Inositol transport via diffusion (extracellular to periplasm) | Myo-Inositol [extracellular space] <=> Myo-Inositol [periplasm] | several | - | WP_093141641.1 or WP_093141644.1 or WP_093141647.1 | -
Potassium transport via diffusion (extracellular to periplasm) | Potassium [extracellular space] <=> Potassium [periplasm] | several | - | WP_093141641.1 or WP_093141644.1 or WP_093141647.1 | -
L-alanyl-L-glutamate transport via diffusion (extracellular to periplasm) | L-alanine-L-glutamate [extracellular space] <=> L-alanine-L-glutamate [periplasm] | several | - | WP_093141644.1 or WP_093141647.1 | -
Lactose transport via diffusion (extracellular to periplasm) | Lactose [extracellular space] <=> Lactose [periplasm] | several | - | WP_093141641.1 or WP_093141644.1 or WP_093141647.1 | -
L-leucine transport via diffusion (extracellular to periplasm) | L-Leucine [extracellular space] <=> L-Leucine [periplasm] | several | - | WP_093141641.1 or WP_093141644.1 or WP_093141647.1 | -
L-lactate transport via diffusion (extracellular to periplasm) | L-Lactate [extracellular space] <=> L-Lactate [periplasm] | several | - | WP_093141641.1 or WP_093141644.1 or WP_093141647.1 | -
L-lysine transport via diffusion (extracellular to periplasm) | L-Lysine [extracellular space] <=> L-Lysine [periplasm] | several | - | WP_093141641.1 or WP_093141644.1 or WP_093141647.1 | -
Malate transport via diffusion (extracellular to periplasm) | L-Malate [extracellular space] <=> L-Malate [periplasm] | several | - | WP_093141641.1 or WP_093141644.1 or WP_093141647.1 | -
Melibiose transport via diffusion (extracellular to periplasm) | Melibiose [extracellular space] <=> Melibiose [periplasm] | several | - | WP_093141641.1 or WP_093141644.1 or WP_093141647.1 | -
Methanol transport via diffusion (extracellular to periplasm) | Methanol [extracellular space] <=> Methanol [periplasm] | several | - | WP_093141644.1 or WP_093141647.1 | -
Magnesium (Mg+2) transport via diffusion (extracellular to periplasm) | Magnesium [extracellular space] <=> Magnesium [periplasm] | several | - | WP_093141641.1 or WP_093141644.1 or WP_093141647.1 | -
Minocycline transport via diffusion (extracellular to periplasm) | Minocycline [extracellular space] <=> Minocycline [periplasm] | several | - | WP_093141644.1 or WP_093141647.1 | -
Manganese (Mn+2) transport via diffusion (extracellular to periplasm) | Mn2+ [extracellular space] <=> Mn2+ [periplasm] | several | - | WP_093141641.1 or WP_093141644.1 or WP_093141647.1 | -
Molybdate transport via diffusion (extracellular to periplasm) | Molybdate [extracellular space] <=> Molybdate [periplasm] | several | - | WP_093141641.1 or WP_093141644.1 or WP_093141647.1 | -
Methanesulfonate transport via diffusion (extracellular to periplasm) | Methanesulfonate [extracellular space] <=> Methanesulfonate [periplasm] | several | - | WP_093141641.1 or WP_093141644.1 or WP_093141647.1 | -
Nitrious oxide transport via diffusion (extracellular to periplasm) | Nitrous oxide [extracellular space] <=> Nitrous oxide [periplasm] | several | - | WP_093141641.1 or WP_093141644.1 or WP_093141647.1 | -
Nicotinic acid transport via diffusion (extracellular to periplasm) | Nicotinate [extracellular space] <=> Nicotinate [periplasm] | several | - | WP_093141641.1 or WP_093141644.1 or WP_093141647.1 | -
Sodium transport via diffusion (extracellular to periplasm) | Sodium [extracellular space] <=> Sodium [periplasm] | several | - | WP_093141641.1 or WP_093141644.1 or WP_093141647.1 | -
Ammonia transport via diffusion (extracellular to periplasm) | Ammonium [extracellular space] <=> Ammonium [periplasm] | several | - | WP_093141641.1 or WP_093141644.1 or WP_093141647.1 (can also be spontaneous) | -
Nickel transport via diffusion (extracellular to periplasm) | Nickel [extracellular space] <=> Nickel [periplasm] | several | - | WP_093141641.1 or WP_093141644.1 or WP_093141647.1 | -
NMN transport via diffusion (extracellular to periplasm) | NMN [extracellular space] <=> NMN [periplasm] | several | - | WP_093141641.1 or WP_093141644.1 or WP_093141647.1 | -
Nitrite transport via diffusion (extracellular to periplasm) | Nitrite [extracellular space] <=> Nitrite [periplasm] | several | - | WP_093141641.1 or WP_093141644.1 or WP_093141647.1 | -
Nitrate transport via diffusion (extracellular to periplasm) | Nitrate [extracellular space] <=> Nitrate [periplasm] | several | - | WP_093141641.1 or WP_093141644.1 or WP_093141647.1 | -
Nitric oxide transport via diffusion (extracellular to periplasm) | Nitric oxide [extracellular space] <=> Nitric oxide [periplasm] | several | - | WP_093141641.1 or WP_093141644.1 or WP_093141647.1 | -
Oxygen transport via diffusion (extracellular to periplasm) | O2 [extracellular space] <=> O2 [periplasm] | several | - | WP_093141641.1 or WP_093141644.1 or WP_093141647.1 | -
Octanoate transport via diffusion (extracellular to periplasm) | Octanoate (n-C8:0) [extracellular space] <=> Octanoate (n-C8:0) [periplasm] | several | - | WP_093141641.1 or WP_093141644.1 or WP_093141647.1 | -
Ornithine transport via diffusion (extracellular to periplasm) | Ornithine [extracellular space] <=> Ornithine [periplasm] | several | - | WP_093141641.1 or WP_093141644.1 or WP_093141647.1 | -
Phenethylacetaldehyde transport via diffusion (extracellular to periplasm) | Phenylacetaldehyde [extracellular space] <=> Phenylacetaldehyde [periplasm] | several | - | WP_093141641.1 or WP_093141644.1 or WP_093141647.1 | -
Phosphate transport via diffusion (extracellular to periplasm) | Phosphate [extracellular space] <=> Phosphate [periplasm] | several | - | WP_093141641.1 or WP_093141644.1 or WP_093141647.1 | -
Propionate transport via diffusion | Propionate (n-C3:0) [extracellular space] <=> Propionate (n-C3:0) [periplasm] | several | - | WP_093141641.1 or WP_093141644.1 or WP_093141647.1 | -
L-Prolinylglycine transport via diffusion (extracellular to periplasm) | L-Prolinylglycine [extracellular space] <=> L-Prolinylglycine [periplasm] | several | - | WP_093141641.1 or WP_093141644.1 or WP_093141647.1 | -
L-proline transport via diffusion (extracellular to periplasm) | L-Proline [extracellular space] <=> L-Proline [periplasm] | several | - | WP_093141641.1 or WP_093141644.1 or WP_093141647.1 | -
Putrescine transport via diffusion (extracellular to periplasm) | Putrescine [extracellular space] <=> Putrescine [periplasm] | several | - | WP_093141641.1 or WP_093141644.1 or WP_093141647.1 | -
Pyruvate transport via diffusion (extracellular to periplasm) | Pyruvate [extracellular space] <=> Pyruvate [periplasm] | several | - | WP_093141641.1 or WP_093141644.1 or WP_093141647.1 | -
Quinate transport via diffusion (extracellular to periplasm) | Quinate [extracellular space] <=> Quinate [periplasm] | several | - | WP_093141644.1 or WP_093141647.1 | -
Raffinose transport transport via diffusion extracellular to periplasm | Raffinose [extracellular space] <=> Raffinose [periplasm] | several | - | WP_093141644.1 or WP_093141647.1 | -
L-serine transport via diffusion (extracellular to periplasm) | L-Serine [extracellular space] <=> L-Serine [periplasm] | several | - | WP_093141641.1 or WP_093141644.1 or WP_093141647.1 | -
Sulfite transport via diffusion (extracellular to periplasm) | Sulfite [extracellular space] <=> Sulfite [periplasm] | several | - | WP_093141641.1 or WP_093141644.1 or WP_093141647.1 | -
Sulfate transport via diffusion (extracellular to periplasm) | Sulfate [extracellular space] <=> Sulfate [periplasm] | several | - | WP_093141641.1 or WP_093141644.1 or WP_093141647.1 | -
Spermidine transport via diffusion (extracellular to periplasm) | Spermidine [extracellular space] <=> Spermidine [periplasm] | several | - | WP_093141641.1 or WP_093141644.1 or WP_093141647.1 | -
Succinate transport via diffusion (extracellular to periplasm) | Succinate [extracellular space] <=> Succinate [periplasm] | several | - | WP_093141641.1 or WP_093141644.1 or WP_093141647.1 | -
Sucrose transport transport via diffusion (extracellular to periplasm) | Sucrose [extracellular space] <=> Sucrose [periplasm] | several | - | WP_093141644.1 or WP_093141647.1 | -
Sucrose transport via permease | Sucrose [periplasm] => Sucrose [cytosol] | several | - | - | -
D-tartrate transport via diffusion (extracellular to periplasm) | D-tartrate [extracellular space] <=> D-tartrate [periplasm] | several | - | WP_093141644.1 or WP_093141647.1 | -
Taurine transport via diffusion (extracellular to periplasm) | Taurine [extracellular space] <=> Taurine [periplasm] | several | - | WP_093141641.1 or WP_093141644.1 or WP_093141647.1 | -
Thiocyanate transport via diffusion (extracellular to periplasm) | Thiocyanate [extracellular space] <=> Thiocyanate [periplasm] | several | - | WP_093141641.1 or WP_093141644.1 or WP_093141647.1 | -
Tetrathionate transport via diffusion extracellular to periplasm | Tetrathionate [extracellular space] <=> Tetrathionate [periplasm] | several | - | WP_093141644.1 or WP_093141647.1 | -
Thymidine transport via diffusion (extracellular to periplasm) | Thymidine [extracellular space] <=> Thymidine [periplasm] | several | - | WP_093141641.1 or WP_093141644.1 or WP_093141647.1 | -
L-threonine transport via diffusion (extracellular to periplasm) | L-Threonine [extracellular space] <=> L-Threonine [periplasm] | several | - | WP_093141641.1 or WP_093141644.1 or WP_093141647.1 | -
Trimethylamine N-oxide transport via diffusion (extracellular to periplasm) | Trimethylamine N-oxide [extracellular space] <=> Trimethylamine N-oxide [periplasm] | several | - | WP_093141641.1 or WP_093141644.1 or WP_093141647.1 | -
Trimethylamine transport via diffusion (extracellular to periplasm) | Trimethylamine [extracellular space] <=> Trimethylamine [periplasm] | several | - | WP_093141641.1 or WP_093141644.1 or WP_093141647.1 | -
Trehalose transport via diffusion (extracellular to periplasm) | Trehalose [extracellular space] <=> Trehalose [periplasm] | several | - | WP_093141641.1 or WP_093141644.1 or WP_093141647.1 | -
Thiosulfate transport via diffusion (extracellular to periplasm) | Thiosulfate [extracellular space] <=> Thiosulfate [periplasm] | several | - | WP_093141641.1 or WP_093141644.1 or WP_093141647.1 | -
Tetracycline transport via diffusion (extracellular to periplasm) | Tetracycline [extracellular space] <=> Tetracycline [periplasm] | several | - | WP_093141644.1 or WP_093141647.1 | -
Tyramine transport via diffusion (extracellular to periplasm) | Tyramine [extracellular space] <=> Tyramine [periplasm] | several | - | WP_093141641.1 or WP_093141644.1 or WP_093141647.1 | -
L-tyrosine transport via diffusion (extracellular to periplasm) | L-Tyrosine [extracellular space] <=> L-Tyrosine [periplasm] | several | - | WP_093141641.1 or WP_093141644.1 or WP_093141647.1 | -
UDP-D-glucuronate transport via diffusion (extracellular to periplasm) | UDP-D-glucuronate [extracellular space] <=> UDP-D-glucuronate [periplasm] | several | - | WP_093141641.1 or WP_093141644.1 or WP_093141647.1 | -
UMP transport via diffusion (extracellular to periplasm) | UMP [extracellular space] <=> UMP [periplasm] | several | - | WP_093141641.1 or WP_093141644.1 or WP_093141647.1 | -
Urea transport via diffusion (extracellular to periplasm) | Urea [extracellular space] <=> Urea [periplasm] | several | - | WP_093141641.1 or WP_093141644.1 or WP_093141647.1 | -
L-valine transport via diffusion (extracellular to periplasm) | L-Valine [extracellular space] <=> L-Valine [periplasm] | several | - | WP_093141641.1 or WP_093141644.1 or WP_093141647.1 | -
Xanthine transport via diffusion (extracellular to periplasm) | Xanthine [extracellular space] <=> Xanthine [periplasm] | several | - | WP_093141641.1 or WP_093141644.1 or WP_093141647.1 | -
Xanthosine transport via diffusion (extracellular to periplasm) | Xanthosine [extracellular space] <=> Xanthosine [periplasm] | several | - | WP_093141641.1 or WP_093141644.1 or WP_093141647.1 | -
Zinc (Zn+2) transport via diffusion (extracellular to periplasm) | Zinc [extracellular space] <=> Zinc [periplasm] | several | - | WP_093141641.1 or WP_093141644.1 or WP_093141647.1 | -

Genes: WP_093141644.1, WP_093141647.1, WP_093141641.1, WP_093141435.1, WP_093141473.1, WP_031578705.1, WP_031580380.1

Subsystem: Transport, Outer Membrane Porin